A KEGG organism pathway
Organism: Roseobacter ponti (Prokaryotes > Bacteria > Alphaproteobacteria > Roseobacter)
Derived from the reference map by orthology, which does not show that the pathway is active here.

Reactions:
1,3,4,6-Tetrachloro-1,4-cyclohexadiene => 2,4,5-Trichloro-2,5-cyclohexadiene-1-ol. 1,3,4,6-Tetrachloro-1,4-cyclohexadiene + H2O <=> 2,4,5-Trichloro-2,5-cyclohexadiene-1-ol + Hydrochloric acid (R05369, EC 3.8.1.5). Catalysed by haloalkane dehalogenase: G3256_16535.
2,4,5-Trichloro-2,5-cyclohexadiene-1-ol => 2,5-Dichloro-2,5-cyclohexadiene-1,4-diol. 2,4,5-Trichloro-2,5-cyclohexadiene-1-ol + H2O <=> 2,5-Dichloro-2,5-cyclohexadiene-1,4-diol + Hydrochloric acid (R05370, EC 3.8.1.5). Catalysed by haloalkane dehalogenase: G3256_16535.
Benzene-1,2,4-triol => 2-Maleylacetate. Benzene-1,2,4-triol + Oxygen <=> 2-Maleylacetate (R03891, EC 1.13.11.37). Catalysed by hydroxyquinol 1,2-dioxygenase: G3256_03725.
2,5-Dichloro-carboxymethylenebut-2-en-4-olide => 2,5-Dichloro-4-oxohex-2-enedioate. 2,5-Dichloro-carboxymethylenebut-2-en-4-olide + H2O <=> 2,5-Dichloro-4-oxohex-2-enedioate (R06835, EC 3.1.1.45). Catalysed by carboxymethylenebutenolidase: G3256_01850.
Chloroacetic acid => Glycolate. Chloroacetic acid + H2O <=> Glycolate + Hydrochloric acid (R05287, EC 3.8.1.2, 3.8.1.3). Catalysed by 2-haloacid dehalogenase: G3256_01005, G3256_13695; haloacetate dehalogenase: G3256_09775, G3256_16245.
cis-2-Chloro-4-carboxymethylenebut-2-en-1,4-olide => 2-Chloromaleylacetate. cis-2-Chloro-4-carboxymethylenebut-2-en-1,4-olide + H2O <=> 2-Chloromaleylacetate (R05511, EC 3.1.1.45). Catalysed by carboxymethylenebutenolidase: G3256_01850.
trans-4-Carboxymethylenebut-2-en-4-olide => 2-Maleylacetate. trans-4-Carboxymethylenebut-2-en-4-olide + H2O <=> 2-Maleylacetate (R06838, EC 3.1.1.45). Catalysed by carboxymethylenebutenolidase: G3256_01850.
2,4-Dichlorophenoxyacetate => 2,4-Dichlorophenol. 2,4-Dichlorophenoxyacetate + 2-Oxoglutarate + Oxygen <=> 2,4-Dichlorophenol + Glyoxylate + Succinate + CO2 (R05419, EC 1.14.11.-). Catalysed by 2,4-dichlorophenoxyacetate dioxygenase: G3256_16575.
2,4-Dichlorophenol => 3,5-Dichlorocatechol. 2,4-Dichlorophenol + Oxygen + NADPH + H+ <=> 3,5-Dichlorocatechol + NADP+ + H2O (R03997, EC 1.14.13.20). Catalysed by 2,4-dichlorophenol 6-monooxygenase: G3256_03730.
4-Chlorophenoxyacetate => 4-Chlorophenol. 4-Chlorophenoxyacetate + 2-Oxoglutarate + Oxygen <=> 4-Chlorophenol + Glyoxylate + Succinate + CO2 (R05493, EC 1.14.11.-). Catalysed by 2,4-dichlorophenoxyacetate dioxygenase: G3256_16575.
4-Chlorophenol => 4-Chlorocatechol. 4-Chlorophenol + Oxygen + NADPH + H+ <=> 4-Chlorocatechol + NADP+ + H2O (R05441, EC 1.14.13.20). Catalysed by 2,4-dichlorophenol 6-monooxygenase: G3256_03730.
cis-4-Carboxymethylenebut-2-en-4-olide => 2-Maleylacetate. cis-4-Carboxymethylenebut-2-en-4-olide + H2O <=> 2-Maleylacetate (R03893, EC 3.1.1.45). Catalysed by carboxymethylenebutenolidase: G3256_01850.
Protoanemonin => cis-Acetylacrylate. Protoanemonin + H2O <=> cis-Acetylacrylate (R05510, EC 3.1.1.45). Catalysed by carboxymethylenebutenolidase: G3256_01850.
4-Chlorocatechol => 5-Chloro-2-hydroxymuconic semialdehyde. 4-Chlorocatechol + Oxygen <=> 5-Chloro-2-hydroxymuconic semialdehyde (R05406, EC 1.13.11.2). Catalysed by catechol 2,3-dioxygenase: G3256_02045.
beta-1,2,3,4,5,6-Hexachlorocyclohexane => beta-2,3,4,5,6-Pentachlorocyclohexanol. beta-1,2,3,4,5,6-Hexachlorocyclohexane + H2O <=> beta-2,3,4,5,6-Pentachlorocyclohexanol + Hydrochloric acid (R07669, EC 3.8.1.5). Catalysed by haloalkane dehalogenase: G3256_16535.
beta-2,3,4,5,6-Pentachlorocyclohexanol => beta-2,3,5,6-Tetrachloro-1,4-cyclohexanediol. beta-2,3,4,5,6-Pentachlorocyclohexanol + H2O <=> beta-2,3,5,6-Tetrachloro-1,4-cyclohexanediol + Hydrochloric acid (R07670, EC 3.8.1.5). Catalysed by haloalkane dehalogenase: G3256_16535.
2,3,5-Trichlorodienelactone => 2,3,5-Trichloromaleylacetate. 2,3,5-Trichlorodienelactone + H2O <=> 2,3,5-Trichloromaleylacetate (R09136, EC 3.1.1.45). Catalysed by carboxymethylenebutenolidase: G3256_01850.

Name of this pathway: Chlorocyclohexane and chlorobenzene degradation - Roseobacter ponti
KEGG pathway rpon00361
Class: Metabolism > Xenobiotics biodegradation and metabolism
